One subsystem of EMBL GEMs Desulfotomaculum alkaliphilum DSM 12257, a genome-scale metabolic model of Desulfotomaculum alkaliphilum DSM 12257: 14 reactions and 14 genes.
The model file names no subsystems; reactions are grouped by the subsystem or pathway that their identifiers have in BiGG, VMH, KEGG or MetaCyc, so a group may be only a fragment of its pathway.

- 2-Oxobutanoate + H+ + Pyruvate => (S)-2-Aceto-2-hydroxybutanoate + CO2 in the cytosol. 2-aceto-2-hydroxybutanoate synthase (EC 2.2.1.6), encoded by (WP_031516765.1 and WP_031516768.1) or (WP_031516768.1 and WP_031516771.1) or (WP_031516771.1 and WP_031517933.1).
- (S)-2-Aceto-2-hydroxybutanoate + H+ + Nicotinamide adenine dinucleotide phosphate - reduced <=> (R)-2,3-Dihydroxy-3-methylpentanoate + Nicotinamide adenine dinucleotide phosphate in the cytosol. Ketol-acid reductoisomerase (2-Acetolactate) (EC 1.1.1.86), encoded by WP_031516767.1.
- (R)-2,3-Dihydroxy-3-methylpentanoate => (S)-3-Methyl-2-oxopentanoate + H2O in the cytosol. Dihydroxy-acid dehydratase (2,3-dihydroxy-3-methylpentanoate) (EC 4.2.1.9), encoded by WP_031516773.1.
- 2-Oxoglutarate + L-Isoleucine <=> (S)-3-Methyl-2-oxopentanoate + L-Glutamate in the cytosol. Isoleucine transaminase (EC 2.6.1.42), encoded by WP_031515921.1.
- 2-Oxoglutarate + L-Leucine <=> 4-Methyl-2-oxopentanoate + L-Glutamate in the cytosol. Leucine transaminase (EC 2.6.1.67), encoded by WP_031515921.1.
- 2-Oxoglutarate + L-Valine <=> 3-Methyl-2-oxobutanoate + L-Glutamate in the cytosol. Valine transaminase (EC 2.6.1.6), encoded by WP_031515921.1.
- 3-Methyl-2-oxobutanoate + Acetyl-CoA + H2O => 3-Carboxy-3-hydroxy-4-methylpentanoate + Coenzyme A + H+ in the cytosol. 2-isopropylmalate synthase (EC 2.3.3.13), encoded by WP_031516755.1 or WP_031516762.1.
- 2-Isopropylmaleate + H2O <=> 3-Carboxy-3-hydroxy-4-methylpentanoate in the cytosol. 2-isopropylmalate hydratase (EC 4.2.1.33), encoded by (WP_031515543.1 and WP_031516759.1) or (WP_031515545.1 and WP_031516759.1) or (WP_031516759.1 and WP_031516761.1).
- H+ + 2 Pyruvate => (S)-2-Acetolactate + CO2 in the cytosol. Acetolactate synthase (EC 2.2.1.6), encoded by (WP_031516765.1 and WP_031516768.1) or (WP_031516768.1 and WP_031516771.1) or (WP_031516771.1 and WP_031517933.1).
- (R)-2,3-Dihydroxy-3-methylbutanoate + Nicotinamide adenine dinucleotide phosphate <=> (S)-2-Acetolactate + H+ + Nicotinamide adenine dinucleotide phosphate - reduced in the cytosol. Ketol-acid reductoisomerase (2,3-dihydroxy-3-methylbutanoate) (EC 1.1.1.86), encoded by WP_031516767.1.
- (R)-2,3-Dihydroxy-3-methylbutanoate => 3-Methyl-2-oxobutanoate + H2O in the cytosol. Dihydroxy-acid dehydratase (2,3-dihydroxy-3-methylbutanoate) (EC 4.2.1.9), encoded by WP_031516773.1.
- 3-Carboxy-2-hydroxy-4-methylpentanoate + Nicotinamide adenine dinucleotide => 3-Carboxy-4-methyl-2-oxopentanoate + H+ + Nicotinamide adenine dinucleotide - reduced in the cytosol. 3-isopropylmalate dehydrogenase (EC 1.1.1.85), encoded by WP_031516757.1.
- 3-Carboxy-4-methyl-2-oxopentanoate + H+ => 4-Methyl-2-oxopentanoate + CO2 in the cytosol. 2-Oxo-4-methyl-3-carboxypentanoate decarboxylation (EC 1.1.1.85), spontaneous (no gene).
- 3-Carboxy-2-hydroxy-4-methylpentanoate <=> 2-Isopropylmaleate + H2O in the cytosol. 3-isopropylmalate dehydratase (EC 4.2.1.33), encoded by (WP_031515543.1 and WP_031516759.1) or (WP_031515545.1 and WP_031516759.1) or (WP_031516759.1 and WP_031516761.1).

Genes: WP_031516765.1, WP_031516768.1, WP_031516771.1, WP_031517933.1, WP_031516773.1, WP_031515921.1, WP_031516757.1, WP_031515543.1, WP_031516759.1, WP_031515545.1, WP_031516761.1, WP_031516755.1, WP_031516762.1, WP_031516767.1

Subsystem: Valine, leucine, and isoleucine metabolism